Pyrimidine biosynthesis in Tardiphaga robiniae 581

Genome GCF_014189415.1 (Alphaproteobacteria); 9 of 10 orthologous groups present.

- PyrB, Asparta (COG0540; Hte carbamoyltransferase, catalytic subunit): HB776_RS11265 (WP_089263769.1, 317 aa)
- AllB, Dihydroorotase (COG0044; EC 3.5.2.3): HB776_RS00695 (WP_184514313.1, 488 aa), HB776_RS00895 (WP_184514357.1, 474 aa), HB776_RS11270 (WP_089263768.1, 433 aa), HB776_RS18440 (WP_184511856.1, 459 aa), HB776_RS19895 (WP_184512032.1, 444 aa), HB776_RS25760 (WP_184512845.1, 475 aa)
  (S)-dihydroorotate + H2O = N-carbamoyl-L-aspartate + H(+)
- PyrD, Dihydroorotate dehydrogenase (COG0167; EC 1.3.5.2): HB776_RS26325 (WP_184512989.1, 364 aa)
  (S)-dihydroorotate + a quinone = orotate + a quinol
- PyrE, Orotate phosphoribosyltransferase (COG0461; EC 2.4.2.10): HB776_RS27100 (WP_089263651.1, 187 aa)
  orotidine 5'-phosphate + diphosphate = orotate + 5-phospho-alpha-D-ribose 1-diphosphate
- PyrF, Orotidine-5'-phosphate decarboxylase (COG0284; EC 4.1.1.23): HB776_RS24245 (WP_089263059.1, 238 aa)
  orotidine 5'-phosphate + H(+) = UMP + CO2
- Adk, Adenylate kinase (COG0563; EC 2.7.4.3): HB776_RS11725 (WP_184517865.1, 309 aa), HB776_RS20145 (WP_244628315.1, 176 aa), HB776_RS25600 (WP_184512802.1, 188 aa), HB776_RS30205 (WP_184513863.1, 175 aa)
  AMP + ATP = 2 ADP
- PyrH, Uridylate kinase (COG0528; EC 2.7.4.22): HB776_RS06535 (WP_068730867.1, 238 aa)
  UMP + ATP = UDP + ADP
- Ndk, Nucleoside diphosphate kinase (COG0105; EC 2.7.4.6): HB776_RS10145 (WP_068731078.1, 140 aa)
  (1) a ribonucleoside 5'-diphosphate + ATP = a ribonucleoside 5'-triphosphate + ADP. (2) a 2'-deoxyribonucleoside 5'-diphosphate + ATP = a 2'-deoxyribonucleoside 5'-triphosphate + ADP
- PyrG, CTP synthase (UTP-ammonia lyase) (COG0504; EC 6.3.4.2): HB776_RS06730 (WP_068730833.1, 543 aa)
  UTP + L-glutamine + ATP + H2O = CTP + L-glutamate + ADP + phosphate + 2 H(+)
Not found in this genome: PyrC (COG0418)
